Lipoprotein biosynthesis (N-acyl transfer) in Crenobacter luteus

Class: Protein modification. Proteins placed by automatic annotation (unreviewed entries).

Member: apolipoprotein N-acyltransferase (EC 2.3.1.269). Genes: lnt (AVW16_12680, A0A161S8C6)
  N-terminal S-1,2-diacyl-sn-glyceryl-L-cysteinyl-[lipoprotein] + a glycerophospholipid = N-acyl-S-1,2-diacyl-sn-glyceryl-L-cysteinyl-[lipoprotein] + a 2-acyl-sn-glycero-3-phospholipid + H(+) [RHEA:48228]
